Pathway: Valine, leucine and isoleucine biosynthesis - Catenulispora acidiphila
KEGG pathway cai00290
Organism: Catenulispora acidiphila (Prokaryotes > Bacteria > Actinomycetota > Catenulispora)
Derived from the reference map by orthology, which does not show that the pathway is active here.
Class: Metabolism > Amino acid metabolism

Valine/isoleucine biosynthesis, pyruvate => valine / 2-oxobutanoate => isoleucine (module M00019, complete in this genome):
Step 1: Pyruvate => (S)-2-Acetolactate. (S)-2-Acetolactate + CO2 <=> 2 Pyruvate (R00226, EC 2.2.1.6). Catalysed by acetolactate synthase I/II/III large subunit: Caci_3916, Caci_7782; acetolactate synthase I/III small subunit: Caci_7781.
Step 2: (S)-2-Acetolactate <=> 3-Hydroxy-3-methyl-2-oxobutanoic acid (R05071, EC 1.1.1.86). Catalysed by ketol-acid reductoisomerase: Caci_7780.
Step 3: 3-Hydroxy-3-methyl-2-oxobutanoic acid <=> (R)-2,3-Dihydroxy-3-methylbutanoate. (R)-2,3-Dihydroxy-3-methylbutanoate + NADP+ <=> 3-Hydroxy-3-methyl-2-oxobutanoic acid + NADPH + H+ (R04440, EC 1.1.1.86). Catalysed by ketol-acid reductoisomerase: Caci_7780.
- Alternative to steps 2-3: (S)-2-Acetolactate => (R)-2,3-Dihydroxy-3-methylbutanoate. (R)-2,3-Dihydroxy-3-methylbutanoate + NADP+ <=> (S)-2-Acetolactate + NADPH + H+ (R04439, EC 1.1.1.86). Catalysed by ketol-acid reductoisomerase: Caci_7780.
Step 4: (R)-2,3-Dihydroxy-3-methylbutanoate => 3-Methyl-2-oxobutanoic acid. (R)-2,3-Dihydroxy-3-methylbutanoate <=> 3-Methyl-2-oxobutanoic acid + H2O (R04441, EC 4.2.1.9). Catalysed by dihydroxy-acid dehydratase: Caci_1268.
Step 5: 3-Methyl-2-oxobutanoic acid => L-Valine. L-Valine + 2-Oxoglutarate <=> 3-Methyl-2-oxobutanoic acid + L-Glutamate (R01214, EC 2.6.1.42). Catalysed by branched-chain amino acid aminotransferase: Caci_7786.
Step 6: New starting compound: 2-Oxobutanoate => (S)-2-Aceto-2-hydroxybutanoate. Pyruvate + 2-Oxobutanoate <=> (S)-2-Aceto-2-hydroxybutanoate + CO2 (R08648, EC 2.2.1.6). Catalysed by acetolactate synthase I/II/III large subunit: Caci_3916, Caci_7782; acetolactate synthase I/III small subunit: Caci_7781.
Step 7: (S)-2-Aceto-2-hydroxybutanoate <=> (R)-3-Hydroxy-3-methyl-2-oxopentanoate (R05069, EC 1.1.1.86). Catalysed by ketol-acid reductoisomerase: Caci_7780.
Step 8: (R)-3-Hydroxy-3-methyl-2-oxopentanoate <=> (R)-2,3-Dihydroxy-3-methylpentanoate. (R)-2,3-Dihydroxy-3-methylpentanoate + NADP+ <=> (R)-3-Hydroxy-3-methyl-2-oxopentanoate + NADPH + H+ (R05068, EC 1.1.1.86). Catalysed by ketol-acid reductoisomerase: Caci_7780.
Step 9: (R)-2,3-Dihydroxy-3-methylpentanoate => (S)-3-Methyl-2-oxopentanoic acid. (R)-2,3-Dihydroxy-3-methylpentanoate <=> (S)-3-Methyl-2-oxopentanoic acid + H2O (R05070, EC 4.2.1.9). Catalysed by dihydroxy-acid dehydratase: Caci_1268.
Step 10: (S)-3-Methyl-2-oxopentanoic acid => L-Isoleucine. L-Isoleucine + 2-Oxoglutarate <=> (S)-3-Methyl-2-oxopentanoic acid + L-Glutamate (R02199, EC 2.6.1.42). Catalysed by branched-chain amino acid aminotransferase: Caci_7786.

Leucine biosynthesis, 2-oxoisovalerate => 2-oxoisocaproate (module M00432, complete in this genome):
Step 1: 3-Methyl-2-oxobutanoic acid + Acetyl-CoA => alpha-Isopropylmalate. Reaction R01213. No gene is listed for this step.
Step 2: alpha-Isopropylmalate <=> (2R,3S)-3-Isopropylmalate. alpha-Isopropylmalate <=> 2-Isopropylmaleate + H2O (R03968, EC 4.2.1.33). Catalysed by 3-isopropylmalate/(R)-2-methylmalate dehydratase large subunit: Caci_8049; 3-isopropylmalate/(R)-2-methylmalate dehydratase small subunit: Caci_8048. Then: (2R,3S)-3-Isopropylmalate <=> 2-Isopropylmaleate + H2O (R04001, EC 4.2.1.33). Catalysed by 3-isopropylmalate/(R)-2-methylmalate dehydratase large subunit: Caci_8049; 3-isopropylmalate/(R)-2-methylmalate dehydratase small subunit: Caci_8048.
Step 3: (2R,3S)-3-Isopropylmalate => 4-Methyl-2-oxopentanoate. (2R,3S)-3-Isopropylmalate + NAD+ <=> (2S)-2-Isopropyl-3-oxosuccinate + NADH + H+ (R04426, EC 1.1.1.85). Catalysed by 3-isopropylmalate dehydrogenase: Caci_7787. Then: 4-Methyl-2-oxopentanoate + CO2 <=> (2S)-2-Isopropyl-3-oxosuccinate (R01652). Non-enzymatic.

Isoleucine biosynthesis, pyruvate => 2-oxobutanoate (module M00535, partly present):
Step 1: Pyruvate => (R)-2-Methylmalate. Reaction R07399. No gene is listed for this step.
Step 2: (R)-2-Methylmalate => 2-Methylmaleate. (R)-2-Methylmalate <=> 2-Methylmaleate + H2O (R03896, EC 4.2.1.35). Catalysed by 3-isopropylmalate/(R)-2-methylmalate dehydratase large subunit: Caci_8049; 3-isopropylmalate/(R)-2-methylmalate dehydratase small subunit: Caci_8048.
Step 3: 2-Methylmaleate => D-erythro-3-Methylmalate. 2-Methylmaleate + H2O <=> D-erythro-3-Methylmalate (R03898, EC 4.2.1.35). Catalysed by 3-isopropylmalate/(R)-2-methylmalate dehydratase large subunit: Caci_8049; 3-isopropylmalate/(R)-2-methylmalate dehydratase small subunit: Caci_8048.
Step 4: D-erythro-3-Methylmalate => 2-Oxobutanoate. 2-Oxobutanoate + CO2 + NADH + H+ <=> D-erythro-3-Methylmalate + NAD+ (R00994, EC 1.1.1.85). Catalysed by 3-isopropylmalate dehydrogenase: Caci_7787.

Further reactions:
- 3-Methyl-2-oxobutanoic acid => L-Valine. L-Valine + H2O + NAD+ <=> 3-Methyl-2-oxobutanoic acid + Ammonia + NADH + H+ (R01434, EC 1.4.1.9). Catalysed by leucine dehydrogenase: Caci_4348.
- (S)-3-Methyl-2-oxopentanoic acid => L-Isoleucine. L-Isoleucine + NAD+ + H2O <=> (S)-3-Methyl-2-oxopentanoic acid + Ammonia + NADH + H+ (R02196, EC 1.4.1.9). Catalysed by leucine dehydrogenase: Caci_4348.
- L-Leucine <=> 4-Methyl-2-oxopentanoate. L-Leucine + H2O + NAD+ <=> 4-Methyl-2-oxopentanoate + Ammonia + NADH + H+ (R01088, EC 1.4.1.9). Catalysed by leucine dehydrogenase: Caci_4348.
- L-Leucine <=> 4-Methyl-2-oxopentanoate. L-Leucine + 2-Oxoglutarate <=> 4-Methyl-2-oxopentanoate + L-Glutamate (R01090, EC 2.6.1.42). Catalysed by branched-chain amino acid aminotransferase: Caci_7786.

Modules complete in this genome:
- Valine/isoleucine biosynthesis, pyruvate => valine / 2-oxobutanoate => isoleucine (M00019)
- Isoleucine biosynthesis, threonine => 2-oxobutanoate => isoleucine (M00570)
- Leucine biosynthesis, 2-oxoisovalerate => 2-oxoisocaproate (M00432)
